RNA processing > RNA modification > tRNA maturation > KEOPS/EKC threonylcarbamoyl-AMP synthase complex > component CGI121
Manihot esculenta, MapMan bin assignment (MapMan store resource 540)

Identifier: 16.2.4.2.3
Parent bin: RNA processing > RNA modification > tRNA maturation > KEOPS/EKC threonylcarbamoyl-AMP synthase complex

Genes assigned to this bin (1):
- LOC110618648 (EKC/KEOPS complex subunit Tprkb)
